geranyl diphosphate biosynthesis

Organism: Zea mays B97
Source: MaizeGDB_E2P2_B97 E2P2 pathway table (computationally predicted pathway/genome database)

Identifier: PWY-5122
Synonyms: GPP biosynthesis
Pathway class: All-trans Polyprenyl Diphosphate Biosynthesis
Linked pathways: 3-methylbut-3-en-1-yl diphosphate -> methylerythritol phosphate pathway I
Evidence in the reference record: experimental

Summary (from the reference record of this pathway):
General Information: geranyl diphosphate (geranyl pyrophosphate, GPP) is the universal precursor of several classes of compounds, including the monoterpenes, a diverse group of compounds crucial for numerous biological roles. In plants monoterpenes are involved in defence against herbivores and pathogens, allelopathic interactions and pollination. Monoterpenes are also amongst the most important constituents of flavorings and fragrances for human consumption and can serve as therapeutic agents in human medicine (for review see [PMID 11069698]). GPP is produced by geranyl pyrophosphate synthases which catalyze the condensation of 3-methylbut-3-en-1-yl diphosphate (isopentenyl pyrophosphate, IPP) with prenyl diphosphate (dimethylallyl pyrophosphate, DMAPP) following a head-to-tail mechanism. In plants GPP is synthesized in plastids; IPP and DMAPP originate from the methylerythritol phosphate pathway I.

Reactions in order:
1. prenyl diphosphate + 3-methylbut-3-en-1-yl diphosphate => geranyl diphosphate + diphosphate (EC 2.5.1.1; GPPSYN-RXN)
   enzyme: dimethylallyltranstransferase, encoded by Zm00018ab110630, Zm00018ab341230

Genes (2): Zm00018ab110630, Zm00018ab341230
